One subsystem of EMBL GEMs Desulfobacca acetoxidans DSM 11109, a genome-scale metabolic model of Desulfobacca acetoxidans DSM 11109: 10 reactions and 10 genes.
The model file names no subsystems; reactions are grouped by the subsystem or pathway that their identifiers have in BiGG, VMH, KEGG or MetaCyc, so a group may be only a fragment of its pathway.

reaction | equation | compartment | EC | gene rule | PMID
Alkaline phosphatase  Dihydroneopterin | 2-Amino-4-hydroxy-6-(erythro-1,2,3-trihydroxypropyl)dihydropteridine triphosphate + 3 H2O → Dihydroneopterin + 2 H+ + 3 Phosphate | cytosol | 3.1.3.1 | WP_013705126.1 or WP_083800184.1 | -
Formate-tetrahydrofolate ligase | ATP + Formate + 5,6,7,8-Tetrahydrofolate → 10-Formyltetrahydrofolate + ADP + Phosphate | cytosol | 6.3.4.3 | WP_013705174.1 | -
Methenyltetrahydrofolate cyclohydrolase | H2O + 5,10-Methenyltetrahydrofolate ⇌ 10-Formyltetrahydrofolate + H+ | cytosol | 3.5.4.9 | WP_013705174.1 or WP_013707211.1 or WP_013707445.1 | -
Glycolaldehyde dehydrogenase | Glycolaldehyde + H2O + NAD+ → Glycolate + 2 H+ + NADH | cytosol | 1.2.1.21 | WP_013707429.1 | -
2-amino-4-hydroxy-6-hydroxymethyldihydropteridine diphosphokinase | ATP + 2 Amino 4 hydroxy 6 hydroxymethyl 7 8 dihydropteridine → AMP + H+ + 2 Amino 4 hydroxy 6 hydroxymethyl 7 8 dihydropteridine diphosphate | cytosol | - | WP_013707425.1 | -
Dihydropteroate synthase | 4-Aminobenzoate + 2 Amino 4 hydroxy 6 hydroxymethyl 7 8 dihydropteridine diphosphate → Dihydropteroate + Diphosphate | cytosol | 2.5.1.15 | WP_013706441.1 or WP_013707425.1 | -
Methylenetetrahydrofolate dehydrogenase (NADP) | 5,10-Methylenetetrahydrofolate + NADP+ ⇌ 5,10-Methenyltetrahydrofolate + NADPH | cytosol | 1.5.1.5 | WP_013705174.1 or WP_013707211.1 | -
Tetrahydrofolate aminomethyltransferase | H2O + 5,10-Methenyltetrahydrofolate → 5-Formyltetrahydrofolate + H+ | cytosol | 2.1.2.10 | WP_013705554.1 | -
Aminomethyltransferase | 5-Formyltetrahydrofolate + H+ → H2O + 5,10-Methenyltetrahydrofolate | cytosol | 2.1.2.10 | - | -
5 10 methylenetetrahydrofolatereductase  NADPH | 2 H+ + 5,10-Methylenetetrahydrofolate + NADPH → 5-Methyltetrahydrofolate + NADP+ | cytosol | 1.5.1.20 | WP_013705318.1 | -

Genes: WP_013705126.1, WP_083800184.1, WP_013706441.1, WP_013707425.1, WP_013705174.1, WP_013707429.1, WP_013707211.1, WP_013707445.1, WP_013705318.1, WP_013705554.1

Subsystem: Folate Metabolism